Protein biosynthesis > aminoacyl-tRNA synthetase activities > glutamate-tRNA ligase
Brassica rapa, MapMan bin assignment (PLAZA 5.0)

Identifier: 17.2.7
Parent bin: Protein biosynthesis > aminoacyl-tRNA synthetase activities

Genes assigned to this bin (4):
BraA01t01749Z, BraA02t08908Z, BraA06t26018Z, BraA09t36217Z
